S-adenosyl-L-methionine biosynthesis in Puccinia striiformis

Class: Amino-acid biosynthesis. Proteins placed by automatic annotation (unreviewed entries).

Sub-pathway: S-adenosyl-L-methionine from L-methionine
Step 1 of 1: methionine adenosyltransferase (EC 2.5.1.6). Genes: PSHT_11741 (A0A2S4V0X2), PSTT_07783 (A0A2S4VEQ1)
  L-methionine + ATP + H2O = S-adenosyl-L-methionine + phosphate + diphosphate [RHEA:21080]

Not placed at a step:
Other members. Genes: PSHT_15252 (A0A2S4UG33), PSHT_08226 (A0A2S4VQZ0), PSTT_04368 (A0A2S4VTB8)
